# Stam2
Organism: Mus musculus (translated from human by orthology)
Identifier: O88811
Protein name: Signal transducing adapter molecule 2

Regulation collected from pathway and interaction resources:
Egfr (Epidermal growth factor receptor) acts on Stam2 [BEL-Large-Corpus, HINT, HPRD, HPRD-phos, PhosphoPoint, PhosphoSite, SIGNOR, iPTMnet, phosphoELM; PMID 15212941, 17403676, 10993906, 11687594, 17389395, 19901323, 17081983, 15212693, 15951569]
Jak1 activates Stam2 [BioGRID, HPRD, PhosphoPoint, SPIKE, Wang; PMID 10899310, 10993906, 16713569]
Jak2 (Tyrosine-protein kinase JAK2) acts on Stam2 [HPRD, PhosphoPoint, SPIKE; PMID 10899310, 16713569]
Jak3 acts on Stam2 [HPRD, PhosphoPoint, SPIKE, Wang; PMID 10899310, 16713569]
Tyk2 acts on Stam2 [HPRD, PhosphoPoint, SPIKE; PMID 10899310, 16713569]
Fyn (Tyrosine-protein kinase Fyn) acts on Stam2 [PhosphoSite, iPTMnet; PMID 18626516]
Ptpn1 (Tyrosine-protein phosphatase non-receptor type 1) activates Stam2 [DEPOD, SIGNOR; PMID 20504764]
Ar (Androgen receptor) regulates transcription of Stam2 [HTRIdb; PMID 20610535]
E2f4 (Transcription factor E2F4) regulates transcription of Stam2 [HTRIdb; PMID 17531812]
Phosphorylation at Tyr192 by Egfr [BEL-Large-Corpus, HPRD, KEA, PhosphoSite, SIGNOR, phosphoELM; PMID 10993906, 11687594, 17389395, 19901323, 17081983, 15212693]
Dephosphorylation at Tyr291 by Ptpn1 [DEPOD, SIGNOR; PMID 20504764]
Phosphorylation at Tyr291 by Ptpn1 [SIGNOR; PMID 20504764]; Fyn [PhosphoSite]
Phosphorylation at Tyr371 by Fyn [PhosphoSite]
Phosphorylation at Tyr374 by Fyn [PhosphoSite]
Binding partners, no direction known: Arrdc3 [HuRI, IntAct; PMID 25416956, 32296183]; Dazap2 [HPRD, HuRI, IntAct, SPIKE; PMID 16189514, 25416956, 32296183, 16713569]; Eps15 [HPRD, SPIKE; PMID 12551915, 16713569]; Hgs [BioGRID, HINT, HPRD, KEGG, SPIKE, Wang; PMID 15113837, 35271311, 16189514, 16713569]; Klhl42 [HuRI, IntAct; PMID 25416956, 32296183]; L3mbtl2 [HPRD, HuRI, IntAct, SPIKE; PMID 16189514, 32296183, 16713569]; Lcp2 [DOMINO, ELM, HINT, HuRI, IntAct, SPIKE; PMID 17235283, 11314042, 12176364, 12620234, 12773374, 20159979, 20736164, 25416956, 32296183]; Litaf [HINT, HuRI, IntAct; PMID 25910212, 25416956, 31515488, 32296183]; Plekhb2 [HuRI, IntAct; PMID 25416956, 32296183]; Rnf11 [HINT, HPRD, IntAct, Lit-BM-17, SPIKE; PMID 23222715, 15231748, 32814053, 24377927, 16713569]; Stambp [ELM, HINT, HPRD, IntAct, Lit-BM-17, SPIKE; PMID 10982817, 11314042, 12773374, 10899310, 16730941, 20159979, 27725184, 16189514, 19060904, 31515488, 16713569]; Timm8a1 [HINT, HuRI, IntAct; PMID 25910212, 25416956, 32296183]; Ubc [BioGRID, HINT, Lit-BM-17, SPIKE; PMID 21121635, 12750381, 18626516, 20504764, 22841719, 26601948, 27725184, 28190767, 31699778]; Ubqln4 [HPRD, SPIKE; PMID 16713569]; Usp8 [BioGRID, HINT, HPRD, Lit-BM-17, SPIKE; PMID 13129930, 10982817, 20736164, 29604273, 16713569]; Vps37c [HuRI, IntAct; PMID 25416956, 32296183]; Xrn1 [HPRD, SPIKE; PMID 15231747, 16713569]